One subsystem of Path2Models BMID000000140618, a genome-scale metabolic model of Drosophila ananassae: 8 reactions and 4 genes.
The model assigns no subsystems; reactions are grouped by the KEGG pathway of their KEGG reaction, so a group may be only a fragment of its pathway. Arrows are two-way because the pipeline did not curate directions.

- 2-oxoglutarate + L-phenylalanine ⇌ keto-phenylpyruvate + L-glutamate in the intracellular. L-Phenylalanine:2-oxoglutarate aminotransferase (EC 2.6.1.1, 2.6.1.24, 2.6.1.42, 2.6.1.5, 2.6.1.57, 2.6.1.58, 2.6.1.60, 2.6.1.7, 2.6.1.9), encoded by Tat [Dana_GF22556] or Got1 [Dana_GF11770] or Got2 [Dana_GF15312].
- 2-oxoglutarate + L-tyrosine zwitterion ⇌ 3-(4-hydroxyphenyl)pyruvate + L-glutamate in the intracellular. L-tyrosine:2-oxoglutarate aminotransferase (EC 2.6.1.1, 2.6.1.5, 2.6.1.57, 2.6.1.9), encoded by Tat [Dana_GF22556] or Got1 [Dana_GF11770] or Got2 [Dana_GF15312].
- H(+) + H2O + dioxygen + L-tyrosine zwitterion ⇌ H(+) + NH4(+) + 3-(4-hydroxyphenyl)pyruvate + hydrogen peroxide in the intracellular. L-Tyrosine:oxygen oxidoreductase (deaminating) (EC 1.4.3.2), encoded by Got1 [Dana_GF11770] or Got2 [Dana_GF15312] or Tat [Dana_GF22556].
- pyruvate + L-tyrosine zwitterion ⇌ 3-(4-hydroxyphenyl)pyruvate + L-alanine zwitterion in the intracellular. L-tyrosine:pyruvate aminotransferase (EC 2.6.1.58), encoded by Got1 [Dana_GF11770] or Got2 [Dana_GF15312] or Tat [Dana_GF22556].
- pyruvate + L-phenylalanine ⇌ keto-phenylpyruvate + L-alanine zwitterion in the intracellular. L-phenylalanine:pyruvate aminotransferase (EC 2.6.1.58), encoded by Got1 [Dana_GF11770] or Got2 [Dana_GF15312] or Tat [Dana_GF22556].
- H2O + NAD(+) + L-phenylalanine ⇌ H(+) + NADH(2-) + NH4(+) + keto-phenylpyruvate in the intracellular. L-phenylalanine:NAD+ oxidoreductase (deaminating) (EC 1.4.1.20, 1.4.1.9), encoded by Got1 [Dana_GF11770] or Got2 [Dana_GF15312] or Tat [Dana_GF22556].
- H2O + dioxygen + L-phenylalanine ⇌ NH4(+) + keto-phenylpyruvate + hydrogen peroxide in the intracellular. L-Phenylalanine:oxygen oxidoreductase (deaminating) (EC 1.4.3.2), encoded by Got1 [Dana_GF11770] or Got2 [Dana_GF15312] or Tat [Dana_GF22556].
- 5,6,7,8-tetrahydrobiopterin + dioxygen + L-phenylalanine ⇌ H2O + D-erythro-7,8-dihydrobiopterin + L-tyrosine zwitterion in the intracellular. L-Phenylalanine,tetrahydrobiopterin:oxygen oxidoreductase (4-hydroxylating) (EC 1.14.16.1), encoded by LOC6493197 [Dana_GF10325].

Subsystem: Phenylalanine, tyrosine and tryptophan biosynthesis